Pyrimidine metabolism - Pseudoxanthomonas sp. SE1
KEGG pathway psse00240
Organism: Pseudoxanthomonas sp. SE1 (Prokaryotes > Bacteria > other Gammaproteobacteria > Pseudoxanthomonas)
Genes are placed on KEGG's reference pathway by orthology. The organism may not use every step.
Only part of this genome's gene assignments is listed here.
Class: Metabolism > Nucleotide metabolism

[Pyrimidine deoxyribonucleotide biosynthesis, UDP => dTTP (module M00938, complete in this genome)]
Step 1: UDP => dUDP. dUDP + Thioredoxin disulfide + H2O <=> Thioredoxin + UDP (R02018, EC 1.17.4.1). Catalysed by ribonucleoside-diphosphate reductase alpha chain: OY559_00455, OY559_17030; ribonucleoside-diphosphate reductase beta chain: OY559_00450.
Step 2: dUDP <=> dUTP. ATP + dUDP <=> ADP + dUTP (R02331, EC 2.7.4.6). Catalysed by nucleoside-diphosphate kinase: ndk (OY559_10810).
Step 3: dUTP => dUMP. dUTP + H2O <=> dUMP + Diphosphate (R02100, EC 3.6.1.23). Catalysed by dUTP diphosphatase: dut (OY559_01920).
Step 4: dUMP => dTMP. dUMP + 5,10-Methylenetetrahydrofolate <=> Dihydrofolate + dTMP (R02101, EC 2.1.1.45). Catalysed by thymidylate synthase: OY559_15285.
Step 5: dTMP => dTDP. ATP + dTMP <=> ADP + dTDP (R02094, EC 2.7.4.9). Catalysed by dTMP kinase: tmk (OY559_07325).
Step 6: dTDP <=> dTTP. ATP + dTDP <=> ADP + dTTP (R02093, EC 2.7.4.6). Catalysed by nucleoside-diphosphate kinase: ndk.

[Pyrimidine ribonucleotide biosynthesis, UMP => UDP/UTP,CDP/CTP (module M00052, complete in this genome)]
Step 1: UMP <=> UDP. ATP + UMP <=> ADP + UDP (R00158, EC 2.7.4.22). Catalysed by uridylate kinase: pyrH (OY559_05615).
Step 2: UDP <=> UTP. ATP + UDP <=> ADP + UTP (R00156, EC 2.7.4.6). Catalysed by nucleoside-diphosphate kinase: ndk.
Step 3: UTP => CTP. ATP + UTP + Ammonia <=> ADP + Orthophosphate + CTP (R00571, EC 6.3.4.2). Catalysed by CTP synthase: OY559_13780. Alternatively: ATP + UTP + L-Glutamine + H2O <=> ADP + Orthophosphate + CTP + L-Glutamate (R00573, EC 6.3.4.2). Catalysed by CTP synthase: OY559_13780.
Step 4: CTP <=> CDP. ATP + CDP <=> ADP + CTP (R00570, EC 2.7.4.6). Catalysed by nucleoside-diphosphate kinase: ndk.

[Deoxyribonucleotide biosynthesis, ADP/GDP/CDP/UDP => dATP/dGTP/dCTP/dUTP (module M00053, complete in this genome)]
Step 1: ADP => dADP. dADP + Thioredoxin disulfide + H2O <=> Thioredoxin + ADP (R02017, EC 1.17.4.1). Catalysed by ribonucleoside-diphosphate reductase alpha chain: OY559_00455, OY559_17030; ribonucleoside-diphosphate reductase beta chain: OY559_00450.
Step 2: dADP => dATP. ATP + dADP <=> ADP + dATP (R01137, EC 2.7.4.6). Catalysed by nucleoside-diphosphate kinase: ndk.
Step 3: New starting compound: GDP => dGDP. dGDP + Thioredoxin disulfide + H2O <=> GDP + Thioredoxin (R02019, EC 1.17.4.1). Catalysed by ribonucleoside-diphosphate reductase alpha chain: OY559_00455, OY559_17030; ribonucleoside-diphosphate reductase beta chain: OY559_00450.
Step 4: dGDP => dGTP. ATP + dGDP <=> ADP + dGTP (R01857, EC 2.7.4.6). Catalysed by nucleoside-diphosphate kinase: ndk.
Step 5: New starting compound: CDP => dCDP. dCDP + Thioredoxin disulfide + H2O <=> Thioredoxin + CDP (R02024, EC 1.17.4.1). Catalysed by ribonucleoside-diphosphate reductase alpha chain: OY559_00455, OY559_17030; ribonucleoside-diphosphate reductase beta chain: OY559_00450.
Step 6: dCDP <=> dCTP. ATP + dCDP <=> ADP + dCTP (R02326, EC 2.7.4.6). Catalysed by nucleoside-diphosphate kinase: ndk.
Step 7: New starting compound: UDP => dUDP. Reaction R02018 (OY559_00455, OY559_17030, OY559_00450), as in step 1 of module M00938.
Step 8: dUDP <=> dUTP. Reaction R02331 (ndk), as in step 2 of module M00938.

[De novo pyrimidine biosynthesis, glutamine (+ PRPP) => UMP (module M00051, partly present)]
Step 1: L-Glutamine => Carbamoyl phosphate. 2 ATP + L-Glutamine + HCO3- + H2O <=> 2 ADP + Orthophosphate + L-Glutamate + Carbamoyl phosphate (R00575, EC 6.3.5.5). Catalysed by carbamoyl-phosphate synthase large subunit: carB (OY559_09345); carbamoyl-phosphate synthase small subunit: carA (OY559_09335).
Step 2: Carbamoyl phosphate => N-Carbamoyl-L-aspartate. Carbamoyl phosphate + L-Aspartate <=> Orthophosphate + N-Carbamoyl-L-aspartate (R01397, EC 2.1.3.2). Catalysed by aspartate carbamoyltransferase catalytic subunit: OY559_04355.
Step 3: N-Carbamoyl-L-aspartate <=> (S)-Dihydroorotate. (S)-Dihydroorotate + H2O <=> N-Carbamoyl-L-aspartate (R01993, EC 3.5.2.3). Catalysed by dihydroorotase: OY559_07395, OY559_08040.
Step 4: (S)-Dihydroorotate <=> Orotate. (S)-Dihydroorotate + Quinone <=> Orotate + Hydroquinone (R01868, EC 1.3.5.2). Catalysed by dihydroorotate dehydrogenase: OY559_07750.
Step 5: Orotate + 5-Phospho-alpha-D-ribose 1-diphosphate <=> Orotidine 5'-phosphate. Orotidine 5'-phosphate + Diphosphate <=> Orotate + 5-Phospho-alpha-D-ribose 1-diphosphate (R01870, EC 2.4.2.10). Catalysed by orotate phosphoribosyltransferase: pyrE (OY559_01935).
Step 6: Orotidine 5'-phosphate => UMP. Orotidine 5'-phosphate <=> UMP + CO2 (R00965, EC 4.1.1.23). Catalysed by orotidine-5'-phosphate decarboxylase: pyrF (OY559_19185).

[Further reactions]
* Uracil => UMP. UMP + Diphosphate <=> Uracil + 5-Phospho-alpha-D-ribose 1-diphosphate (R00966, EC 2.4.2.9). Catalysed by uracil phosphoribosyltransferase: upp (OY559_05225).
* UMP => Uridine. UMP + H2O <=> Uridine + Orthophosphate (R00963, EC 3.1.3.5). Catalysed by 5'-nucleotidase: OY559_09085; 5'/3'-nucleotidase: surE (OY559_13735).
* UMP => Uracil. UMP + H2O <=> Uracil + D-Ribose 5-phosphate (R12955, EC 3.2.2.10). Catalysed by pyrimidine/purine-5'-nucleotide nucleosidase: ppnN (OY559_04980).
* dUMP => dUDP. ATP + dUMP <=> ADP + dUDP (R02098, EC 2.7.4.9). Catalysed by dTMP kinase: tmk.
* dUMP => Deoxyuridine. dUMP + H2O <=> Deoxyuridine + Orthophosphate (R02102, EC 3.1.3.5). Catalysed by 5'-nucleotidase: OY559_09085; 5'/3'-nucleotidase: surE.
* Deoxyuridine => dUMP. ATP + Deoxyuridine <=> ADP + dUMP (R02099, EC 2.7.1.21). Catalysed by thymidine kinase: OY559_19145.
* Deoxyuridine <=> Uracil. Deoxyuridine + Orthophosphate <=> Uracil + 2-Deoxy-D-ribose 1-phosphate (R02484, EC 2.4.2.4). Catalysed by thymidine phosphorylase: OY559_10110.
* dTMP => Thymidine. dTMP + H2O <=> Thymidine + Orthophosphate (R01569, EC 3.1.3.5). Catalysed by 5'-nucleotidase: OY559_09085; 5'/3'-nucleotidase: surE.
* Thymidine => dTMP. ATP + Thymidine <=> ADP + dTMP (R01567, EC 2.7.1.21). Catalysed by thymidine kinase: OY559_19145.
* dTMP => Thymine. dTMP + H2O <=> Thymine + 2-Deoxy-D-ribose 1-phosphate (R12956, EC 3.2.2.10). Catalysed by pyrimidine/purine-5'-nucleotide nucleosidase: ppnN.
* Thymidine <=> Thymine + 2-Deoxy-D-ribose 1-phosphate. Thymidine + Orthophosphate <=> Thymine + 2-Deoxy-D-ribose 1-phosphate (R01570, EC 2.4.2.4). Catalysed by thymidine phosphorylase: OY559_10110.
* dTTP => dTMP. dTTP + H2O <=> dTMP + Diphosphate (R11323, EC 3.6.1.9). Catalysed by nucleoside triphosphate diphosphatase: mazG (OY559_15390).
* UTP => UMP. UTP + H2O <=> UMP + Diphosphate (R00662, EC 3.6.1.9, 3.6.1.-). Catalysed by nucleoside triphosphate diphosphatase: mazG; UTP pyrophosphatase: OY559_00335.
* CTP => CMP. CTP + H2O <=> CMP + Diphosphate (R00515, EC 3.6.1.9). Catalysed by nucleoside triphosphate diphosphatase: mazG.
* CMP => Cytosine. CMP + H2O <=> Cytosine + D-Ribose 5-phosphate (R00510, EC 3.2.2.10). Catalysed by pyrimidine/purine-5'-nucleotide nucleosidase: ppnN.
* Cytosine => Uracil. Cytosine + H2O <=> Uracil + Ammonia (R00974, EC 3.5.4.1). Catalysed by cytosine/creatinine deaminase: OY559_02435.
* CMP => Cytidine. CMP + H2O <=> Cytidine + Orthophosphate (R00511, EC 3.1.3.5). Catalysed by 5'-nucleotidase: OY559_09085; 5'/3'-nucleotidase: surE.
* CMP <=> CDP. ATP + CMP <=> ADP + CDP (R00512, EC 2.7.4.25). Catalysed by CMP/dCMP kinase: cmk (OY559_10875).
* dCMP => Deoxycytidine. dCMP + H2O <=> Deoxycytidine + Orthophosphate (R01664, EC 3.1.3.5). Catalysed by 5'-nucleotidase: OY559_09085; 5'/3'-nucleotidase: surE.
* dCMP <=> dCDP. ATP + dCMP <=> ADP + dCDP (R01665, EC 2.7.4.25). Catalysed by CMP/dCMP kinase: cmk.
* 2'-Deoxy-5-hydroxymethylcytidine-5'-diphosphate => 2'-Deoxy-5-hydroxymethylcytidine-5'-triphosphate. 2'-Deoxy-5-hydroxymethylcytidine-5'-diphosphate + ATP <=> 2'-Deoxy-5-hydroxymethylcytidine-5'-triphosphate + ADP (R00139, EC 2.7.4.6). Catalysed by nucleoside-diphosphate kinase: ndk.
* dCTP => dUTP. dCTP + H2O <=> dUTP + Ammonia (R02325, EC 3.5.4.13). Catalysed by dCTP deaminase: dcd (OY559_12850).
* 5-Methylcytosine => Thymine. 5-Methylcytosine + H2O <=> Thymine + Ammonia (R01411, EC 3.5.4.1). Catalysed by cytosine/creatinine deaminase: OY559_02435.
* 3'-UMP => Uridine. 3'-UMP + H2O <=> Uridine + Orthophosphate (R01877, EC 3.1.3.6). Catalysed by 5'/3'-nucleotidase: surE.
* 3'-CMP => Cytidine. 3'-CMP + H2O <=> Cytidine + Orthophosphate (R02370, EC 3.1.3.6). Catalysed by 5'/3'-nucleotidase: surE.

[Modules complete in this genome]
* Pyrimidine ribonucleotide biosynthesis, UMP => UDP/UTP,CDP/CTP (M00052)
* Deoxyribonucleotide biosynthesis, ADP/GDP/CDP/UDP => dATP/dGTP/dCTP/dUTP (M00053)
* Pyrimidine deoxyribonucleotide biosynthesis, UDP => dTTP (M00938)
